Regulon: gene13301-v1.0-hybrid targets
Species: Fragaria vesca
Database: PlantRegMap
Method: promoter motif matches that lie in conserved elements or pass the FunTFBS conservation filter

Targets with a functional binding site (FunTFBS) (10):
gene08959-v1.0-hybrid, gene02095-v1.0-hybrid, gene00723-v1.0-hybrid, gene28405-v1.0-hybrid, gene29751-v1.0-hybrid, gene29688-v1.0-hybrid, gene13301-v1.0-hybrid, gene02293-v1.0-hybrid, gene02294-v1.0-hybrid, gene07768-v1.0-hybrid

Targets with a motif in a conserved element (113):
gene00360-v1.0-hybrid, gene00643-v1.0-hybrid, gene00864-v1.0-hybrid, gene00972-v1.0-hybrid, gene01123-v1.0-hybrid, gene01434-v1.0-hybrid, gene01495-v1.0-hybrid, gene01584-v1.0-hybrid, gene01597-v1.0-hybrid, gene01841-v1.0-hybrid, gene02615-v1.0-hybrid, gene02705-v1.0-hybrid, gene03187-v1.0-hybrid, gene03423-v1.0-hybrid, gene03848-v1.0-hybrid, gene04342-v1.0-hybrid, gene04343-v1.0-hybrid, gene04528-v1.0-hybrid, gene05017-v1.0-hybrid, gene05361-v1.0-hybrid, gene05598-v1.0-hybrid, gene05851-v1.0-hybrid, gene06305-v1.0-hybrid, gene06508-v1.0-hybrid, gene08114-v1.0-hybrid,
gene08405-v1.0-hybrid, gene08444-v1.0-hybrid, gene08594-v1.0-hybrid, gene08718-v1.0-hybrid, gene10014-v1.0-hybrid, gene10141-v1.0-hybrid, gene10205-v1.0-hybrid, gene10248-v1.0-hybrid, gene11006-v1.0-hybrid, gene11007-v1.0-hybrid, gene11109-v1.0-hybrid, gene11110-v1.0-hybrid, gene11178-v1.0-hybrid, gene11208-v1.0-hybrid, gene11604-v1.0-hybrid, gene11736-v1.0-hybrid, gene11761-v1.0-hybrid, gene11843-v1.0-hybrid, gene11850-v1.0-hybrid, gene11858-v1.0-hybrid, gene12281-v1.0-hybrid, gene12590-v1.0-hybrid, gene12631-v1.0-hybrid, gene12632-v1.0-hybrid, gene12666-v1.0-hybrid,
gene12739-v1.0-hybrid, gene13530-v1.0-hybrid, gene13620-v1.0-hybrid, gene14021-v1.0-hybrid, gene14092-v1.0-hybrid, gene14557-v1.0-hybrid, gene14901-v1.0-hybrid, gene15418-v1.0-hybrid, gene16032-v1.0-hybrid, gene16090-v1.0-hybrid, gene16091-v1.0-hybrid, gene16356-v1.0-hybrid, gene16465-v1.0-hybrid, gene16466-v1.0-hybrid, gene17801-v1.0-hybrid, gene18672-v1.0-hybrid, gene18673-v1.0-hybrid, gene18735-v1.0-hybrid, gene18856-v1.0-hybrid, gene18927-v1.0-hybrid, gene19490-v1.0-hybrid, gene19583-v1.0-hybrid, gene19792-v1.0-hybrid, gene20807-v1.0-hybrid, gene21048-v1.0-hybrid,
gene21093-v1.0-hybrid, gene21376-v1.0-hybrid, gene21386-v1.0-hybrid, gene21597-v1.0-hybrid, gene21916-v1.0-hybrid, gene21934-v1.0-hybrid, gene22045-v1.0-hybrid, gene22228-v1.0-hybrid, gene22661-v1.0-hybrid, gene22662-v1.0-hybrid, gene22914-v1.0-hybrid, gene24755-v1.0-hybrid, gene25160-v1.0-hybrid, gene25281-v1.0-hybrid, gene25598-v1.0-hybrid, gene26308-v1.0-hybrid, gene26649-v1.0-hybrid, gene26961-v1.0-hybrid, gene27599-v1.0-hybrid, gene28066-v1.0-hybrid, gene28767-v1.0-hybrid, gene28985-v1.0-hybrid, gene29878-v1.0-hybrid, gene29879-v1.0-hybrid, gene29891-v1.0-hybrid,
gene30144-v1.0-hybrid, gene30445-v1.0-hybrid, gene30597-v1.0-hybrid, gene30694-v1.0-hybrid, gene30699-v1.0-hybrid, gene30914-v1.0-hybrid, gene30915-v1.0-hybrid, gene31188-v1.0-hybrid, gene32102-v1.0-hybrid, gene32264-v1.0-hybrid, gene32392-v1.0-hybrid, gene32416-v1.0-hybrid, gene32474-v1.0-hybrid
